TCA / org transformation > Various
Eucalyptus grandis, MapMan bin assignment (MapMan 3, Phytozome 201)

Identifier: 8.2.1004
Parent bin: TCA / org transformation > other organic acid transformations

Genes assigned to this bin (1):
- suberate
